Tetrahydrofolate biosynthesis in Litchfieldia salsa

Class: Cofactor biosynthesis. Proteins placed by automatic annotation (unreviewed entries).

Sub-pathway: 2-amino-4-hydroxy-6-hydroxymethyl-7,8-dihydropteridine diphosphate from 7,8-dihydroneopterin triphosphate
Step 3 of 4: dihydroneopterin aldolase (EC 4.1.2.25). Genes: SAMN05216565_1206 (A0A1H0WZ83)
  7,8-dihydroneopterin = 6-hydroxymethyl-7,8-dihydropterin + glycolaldehyde [RHEA:10540]
Step 4 of 4: 2-amino-4-hydroxy-6-hydroxymethyldihydropteridine diphosphokinase (EC 2.7.6.3). Genes: SAMN05216565_1205 (A0A1H0WYV5)
  6-hydroxymethyl-7,8-dihydropterin + ATP = (7,8-dihydropterin-6-yl)methyl diphosphate + AMP + H(+) [RHEA:11412]

Sub-pathway: 7,8-dihydrofolate from 2-amino-4-hydroxy-6-hydroxymethyl-7,8-dihydropteridine diphosphate and 4-aminobenzoate
Step 1 of 2: dihydropteroate synthase (EC 2.5.1.15). Genes: SAMN05216565_1207 (A0A1H0WYV4)
  (7,8-dihydropterin-6-yl)methyl diphosphate + 4-aminobenzoate = 7,8-dihydropteroate + diphosphate [RHEA:19949]

Sub-pathway: 5,6,7,8-tetrahydrofolate from 7,8-dihydrofolate
Step 1 of 1: dihydrofolate reductase (EC 1.5.1.3). Genes: SAMN05216565_103502 (A0A1H0TG55), SAMN05216565_10419 (A0A1H0TZ66)
  (6S)-5,6,7,8-tetrahydrofolate + NADP(+) = 7,8-dihydrofolate + NADPH + H(+) [RHEA:15009]
